UMP biosynthesis via salvage pathway in Phaeobacter gallaeciensis

Class: Pyrimidine metabolism. Proteins placed by automatic annotation (unreviewed entries).

Sub-pathway: UMP from uracil
Step 1 of 1: uracil phosphoribosyltransferase (EC 2.4.2.9). Genes: upp,UPRT (JL2886_03790, A0A1B0ZXB6)
  UMP + diphosphate = 5-phospho-alpha-D-ribose 1-diphosphate + uracil [RHEA:13017]
